DTTP biosynthesis in Flavipsychrobacter stenotrophus

Class: Pyrimidine metabolism. Proteins placed by automatic annotation (unreviewed entries).

Member: thymidylate synthase (EC 2.1.1.45). Genes: thyA (CJD36_010370, A0A2S7STZ7)
  dUMP + (6R)-5,10-methylene-5,6,7,8-tetrahydrofolate = 7,8-dihydrofolate + dTMP [RHEA:12104]
